EMBL GEMs Segetibacter koreensis DSM 18137: Aromatic Acid Breakdown
Organism: Segetibacter koreensis DSM 18137
3 reactions and 2 genes.
The model file names no subsystems; reactions are grouped by the subsystem or pathway that their identifiers have in BiGG, VMH, KEGG or MetaCyc, so a group may be only a fragment of its pathway.

reaction | equation | compartment | EC | gene rule | PMID
HPA permease | H+ [periplasm] + 3 Hydroxyphenylacetic acid [periplasm] => H+ [cytosol] + 3 Hydroxyphenylacetic acid [cytosol] | several | - | WP_018615561.1 | -
HPA monooxygenase | H+ + NADH + O2 + 3 Hydroxyphenylacetic acid => H2O + NAD+ + 3-4-Dihydroxyphenylacetate | cytosol | 1.14.14.9 | - | -
Phenylacetic acid transport via outer membrane porin | Phenylacetic acid [extracellular space] <=> Phenylacetic acid [periplasm] | several | - | WP_018612487.1 | -

Genes: WP_018615561.1, WP_018612487.1